MapMan bin: Secondary metabolism > terpenoids > carotenoid biosynthesis > carotenes
Species: Lupinus albus
Database: MapMan bin assignment (PLAZA 5.0)
Identifier: 9.1.6.1
Parent bin: Secondary metabolism > terpenoids > carotenoid biosynthesis
Child terms with annotated genes: Secondary metabolism > terpenoids > carotenoid biosynthesis > carotenes > phytoene synthase (PSY) (3); Secondary metabolism > terpenoids > carotenoid biosynthesis > carotenes > phytoene desaturase (PDS) (2); Secondary metabolism > terpenoids > carotenoid biosynthesis > carotenes > zeta-carotene isomerase (Z-ISO) (2); Secondary metabolism > terpenoids > carotenoid biosynthesis > carotenes > zeta-carotene desaturase (ZDS) (3); Secondary metabolism > terpenoids > carotenoid biosynthesis > carotenes > lycopene epsilon cyclase (LCY-e) (1); Secondary metabolism > terpenoids > carotenoid biosynthesis > carotenes > lycopene beta cyclase (LCY-b) (3); Secondary metabolism > terpenoids > carotenoid biosynthesis > carotenes > carotenoid isomerase (CrtISO) (1)

Secondary metabolism > terpenoids > carotenoid biosynthesis > carotenes > phytoene synthase (PSY) (3):
Lalb_Chr17g0348181, Lalb_Chr10g0104041, Lalb_Chr04g0251521

Secondary metabolism > terpenoids > carotenoid biosynthesis > carotenes > phytoene desaturase (PDS) (2):
Lalb_Chr11g0075841, Lalb_Chr23g0278241

Secondary metabolism > terpenoids > carotenoid biosynthesis > carotenes > zeta-carotene isomerase (Z-ISO) (2):
Lalb_Chr11g0075821 Lalb_Chr23g0278211

Secondary metabolism > terpenoids > carotenoid biosynthesis > carotenes > zeta-carotene desaturase (ZDS) (3):
- Lalb_Chr02g0148681
- Lalb_Chr06g0167981
- Lalb_Chr21g0310911

Secondary metabolism > terpenoids > carotenoid biosynthesis > carotenes > lycopene epsilon cyclase (LCY-e) (1):
- Lalb_Chr08g0232411

Secondary metabolism > terpenoids > carotenoid biosynthesis > carotenes > lycopene beta cyclase (LCY-b) (3):
Lalb_Chr23g0268141, Lalb_Chr14g0365941, Lalb_Chr08g0244501

Secondary metabolism > terpenoids > carotenoid biosynthesis > carotenes > carotenoid isomerase (CrtISO) (1):
- Lalb_Chr02g0154231
